L-isoleucine biosynthesis in Bombilactobacillus apium

Class: Amino-acid biosynthesis. Proteins placed by automatic annotation (unreviewed entries).

Sub-pathway: L-isoleucine from 2-oxobutanoate
Step 4 of 4: branched-chain-amino-acid transaminase (EC 2.6.1.42). Genes: HU830_06165 (A0A850R0Y4)
  L-isoleucine + 2-oxoglutarate = (S)-3-methyl-2-oxopentanoate + L-glutamate [RHEA:24801]
  L-leucine + 2-oxoglutarate = 4-methyl-2-oxopentanoate + L-glutamate [RHEA:18321]
  L-valine + 2-oxoglutarate = 3-methyl-2-oxobutanoate + L-glutamate [RHEA:24813]
